MapMan bin: Coenzyme metabolism > iron-sulfur cluster assembly machinery > mitochondrial ISC system > assembly phase > adrenodoxin
Species: Solanum tuberosum
Database: MapMan bin assignment (PLAZA 5.0)
Identifier: 7.11.2.1.5
Parent bin: Coenzyme metabolism > iron-sulfur cluster assembly machinery > mitochondrial ISC system > assembly phase

Genes assigned to this bin (2):
- LOC102598716 (adrenodoxin-like protein 2, mitochondrial)
- LOC102602069 (adrenodoxin-like protein 2, mitochondrial)
